# Nitrotoluene degradation - Acinetobacter wuhouensis
KEGG pathway awu00633
Organism: Acinetobacter wuhouensis (Prokaryotes > Bacteria > other Gammaproteobacteria > Acinetobacter)
The steps and any description are KEGG's general ones. This genome's genes are matched to them by orthology.
Class: Metabolism > Xenobiotics biodegradation and metabolism

Reactions:
Trinitrotoluene => 4-Hydroxylamino-2,6-dinitrotoluene. Trinitrotoluene + 2 NADPH + 2 H+ <=> 4-Hydroxylamino-2,6-dinitrotoluene + 2 NADP+ + H2O (R08014, EC 1.-.-.-). Catalysed by nitroreductase / dihydropteridine reductase: BEN71_10750.
Trinitrotoluene => 4-Hydroxylamino-2,6-dinitrotoluene. Trinitrotoluene + 2 NADH + 2 H+ <=> 4-Hydroxylamino-2,6-dinitrotoluene + 2 NAD+ + H2O (R08017, EC 1.-.-.-). Catalysed by nitroreductase / dihydropteridine reductase: BEN71_10750.
Trinitrotoluene => 2-Hydroxylamino-4,6-dinitrotoluene. Trinitrotoluene + 2 NADH + 2 H+ <=> 2-Hydroxylamino-4,6-dinitrotoluene + 2 NAD+ + H2O (R08042, EC 1.-.-.-). Catalysed by nitroreductase / dihydropteridine reductase: BEN71_10750.
